Amino acid metabolism > degradation > cysteine > sulfur dioxygenase
Sorghum bicolor, MapMan bin assignment (PLAZA 5.0)

Identifier: 4.2.6.2
Parent bin: Amino acid metabolism > degradation > cysteine

Genes assigned to this bin (1):
- LOC8060399 (persulfide dioxygenase ETHE1 homolog, mitochondrial)
